Organism: Prasinoderma coloniale
Source: MapMan bin assignment (PLAZA 5.0)

RRNA (22):
PRCOL_00006986, PRCOL_00005895, PRCOL_00006831, PRCOL_00003372, PRCOL_00006896, PRCOL_00001961, PRCOL_00001531, PRCOL_00005119, PRCOL_00000476, PRCOL_00004574, PRCOL_00007065, PRCOL_00002205, PRCOL_00005763, PRCOL_00003641, PRCOL_00001013, PRCOL_00002367, PRCOL_00002161, PRCOL_00003441, PRCOL_00004810, PRCOL_00000012, PRCOL_00002782, PRCOL_00001828

Large ribosomal subunit (68):
PRCOL_00002238, PRCOL_00004251, PRCOL_00006311, PRCOL_00007034, PRCOL_00006336, PRCOL_00003575, PRCOL_00006642, PRCOL_00002475, PRCOL_00003497, PRCOL_00003422, PRCOL_00006477, PRCOL_00006174, PRCOL_00000118, PRCOL_00001827, PRCOL_00003484, PRCOL_00003387, PRCOL_00001139, PRCOL_00006869, PRCOL_00003071, PRCOL_00004511, PRCOL_00002648, PRCOL_00006113, PRCOL_00002162, PRCOL_00004962, PRCOL_00003735,
PRCOL_00000868, PRCOL_00004247, PRCOL_00001135, PRCOL_00000915, PRCOL_00004437, PRCOL_00006634, PRCOL_00004758, PRCOL_00005190, PRCOL_00000471, PRCOL_00007240, PRCOL_00003699, PRCOL_00003034, PRCOL_00002170, PRCOL_00005654, PRCOL_00002050, PRCOL_00003245, PRCOL_00005514, PRCOL_00004600, PRCOL_00003340, PRCOL_00001122, PRCOL_00004482, PRCOL_00004612, PRCOL_00004008, PRCOL_00005010, PRCOL_00003700,
PRCOL_00006527, PRCOL_00003884, PRCOL_00006126, PRCOL_00000193, PRCOL_00001143, PRCOL_00002412, PRCOL_00006004, PRCOL_00002474, PRCOL_00000661, PRCOL_00003697, PRCOL_00003036, PRCOL_00000664, PRCOL_00005239, PRCOL_00006091, PRCOL_00004835, PRCOL_00006650, PRCOL_00003967, PRCOL_00000190

Small ribosomal subunit (55):
PRCOL_00002588, PRCOL_00001861, PRCOL_00001699, PRCOL_00000378, PRCOL_00001422, PRCOL_00000649, PRCOL_00006501, PRCOL_00004610, PRCOL_00004412, PRCOL_00002827, PRCOL_00003966, PRCOL_00003636, PRCOL_00006379, PRCOL_00000297, PRCOL_00004081, PRCOL_00005495, PRCOL_00003177, PRCOL_00004480, PRCOL_00000810, PRCOL_00000283, PRCOL_00002413, PRCOL_00001195, PRCOL_00005655, PRCOL_00001698, PRCOL_00003562,
PRCOL_00005941, PRCOL_00004892, PRCOL_00002469, PRCOL_00000917, PRCOL_00005361, PRCOL_00006177, PRCOL_00005678, PRCOL_00004248, PRCOL_00003943, PRCOL_00006312, PRCOL_00002697, PRCOL_00006079, PRCOL_00006176, PRCOL_00006390, PRCOL_00001157, PRCOL_00003072, PRCOL_00002788, PRCOL_00004296, PRCOL_00002680, PRCOL_00007002, PRCOL_00001216, PRCOL_00005396, PRCOL_00001213, PRCOL_00007104, PRCOL_00005211,
PRCOL_00001463, PRCOL_00006617, PRCOL_00005139, PRCOL_00000196, PRCOL_00005658

Assembly (1):
PRCOL_00006047

MapMan bin: Protein biosynthesis > ribosome biogenesis
Identifier: 17.1
Parent bin: Protein biosynthesis
Child terms with annotated genes: Protein biosynthesis > ribosome biogenesis > rRNA biosynthesis (22); Protein biosynthesis > ribosome biogenesis > large ribosomal subunit (LSU) (68); Protein biosynthesis > ribosome biogenesis > small ribosomal subunit (SSU) (55); Protein biosynthesis > ribosome biogenesis > ribosome assembly (1)
